SRR22360838_bin.6 (ParkinsonLab/Chicken_microbiome): fluoroacetate and fluorothreonine biosynthesis
Organism: Candidatus Ureaplasma intestinipullorum
11 reactions and 2 genes.
The model file names no subsystems; reactions are grouped by the subsystem or pathway that their identifiers have in BiGG, VMH, KEGG or MetaCyc, so a group may be only a fragment of its pathway.

1. Adenosine:phosphate alpha-D-ribosyltransferase (rxn01138_c0), EC 2.4.2.1
   Phosphate + Adenosine <-> Adenine + Ribose 1-phosphate  (cytosol)
   Genes: k141_15521_8863_9567

2. Deoxyadenosine:orthophosphate ribosyltransferase (rxn01859_c0), EC 2.4.2.1
   Phosphate + Deoxyadenosine <-> Adenine + deoxyribose-1-phosphate  (cytosol)
   Genes: k141_15521_8863_9567

3. Deoxyguanosine:orthophosphate ribosyltransferase (rxn01446_c0), EC 2.4.2.2, 2.4.2.4
   Phosphate + Deoxyguanosine <-> Guanine + deoxyribose-1-phosphate  (cytosol)
   Genes: k141_15521_8863_9567 or k141_20923_27940_26747

4. guanosine:phosphate alpha-D-ribosyltransferase (rxn01548_c0), EC 2.4.2.1
   Phosphate + Guanosine <-> Ribose 1-phosphate + Guanine  (cytosol)
   Genes: k141_15521_8863_9567

5. inosine:phosphate alpha-D-ribosyltransferase (rxn01358_c0), EC 2.4.2.1
   Phosphate + Inosine <-> Ribose 1-phosphate + HYXN  (cytosol)
   Genes: k141_15521_8863_9567

6. Deoxyinosine:orthophosphate ribosyltransferase (rxn01985_c0), EC 2.4.2.2, 2.4.2.4
   Phosphate + Deoxyinosine <-> deoxyribose-1-phosphate + HYXN  (cytosol)
   Genes: k141_15521_8863_9567 or k141_20923_27940_26747

7. deoxyuridine:orthophosphate 2-deoxy-D-ribosyltransferase (rxn01799_c0), EC 2.4.2.2, 2.4.2.4
   Phosphate + Deoxyuridine <-> Uracil + deoxyribose-1-phosphate  (cytosol)
   Genes: k141_15521_8863_9567 or k141_20923_27940_26747

8. purine-nucleoside:phosphate ribosyltransferase (rxn01684_c0), EC 2.4.2.1
   Phosphate + Nebularine <-> Ribose 1-phosphate + Purine  (cytosol)
   Genes: k141_15521_8863_9567

9. N-Ribosylnicotinamide:orthophosphate ribosyltransferase (rxn01646_c0), EC 2.4.2.1
   Phosphate + N-Ribosylnicotinamide -> H+ + Ribose 1-phosphate + Nicotinamide  (cytosol)
   Genes: k141_15521_8863_9567

10. Nicotinate D-ribonucleoside:orthophosphate ribosyltransferase (rxn01647_c0), EC 2.4.2.1
   Phosphate + Nicotinate D-ribonucleoside -> H+ + Ribose 1-phosphate + Niacin  (cytosol)
   Genes: k141_15521_8863_9567

11. Xanthosine:orthophosphate ribosyltransferase (rxn01649_c0), EC 2.4.2.1
   Phosphate + Xanthosine -> Ribose 1-phosphate + XAN  (cytosol)
   Genes: k141_15521_8863_9567